Ligand: C1QTNF9
Organism: Pan troglodytes

Receptors in cell-cell communication lists:
ADIPOR1: listed by ConnectomeDB2025; inferred from the human pair; PMID 21836066